L-methionine biosynthesis via de novo pathway in Lacimicrobium alkaliphilum

Class: Amino-acid biosynthesis. Proteins placed by automatic annotation (unreviewed entries).

Sub-pathway: L-homoserine from L-aspartate
Step 1 of 3: aspartate kinase (EC 2.7.2.4). Genes: AT746_19485 (A0A0U2JJW2)
  L-aspartate + ATP = 4-phospho-L-aspartate + ADP [RHEA:23776]
Step 1 of 3: aspartate kinase (EC 2.7.2.4); homoserine dehydrogenase (EC 1.1.1.3). Genes: thrA (AT746_15950, A0A0U2ZAS8)
  L-aspartate + ATP = 4-phospho-L-aspartate + ADP [RHEA:23776]
  L-homoserine + NAD(+) = L-aspartate 4-semialdehyde + NADH + H(+) [RHEA:15757]
  L-homoserine + NADP(+) = L-aspartate 4-semialdehyde + NADPH + H(+) [RHEA:15761]
Step 2 of 3: aspartate-semialdehyde dehydrogenase (EC 1.2.1.11). Genes: asd (AT746_05145, A0A0U3AH09)
  L-aspartate 4-semialdehyde + phosphate + NADP(+) = 4-phospho-L-aspartate + NADPH + H(+) [RHEA:24284]

Sub-pathway: L-methionine from L-homocysteine (MetE route)
Step 1 of 1: 5-methyltetrahydropteroyltriglutamate--homocysteine S-methyltransferase (EC 2.1.1.14). Genes: metE (AT746_03335, A0A0U3B1J8)
  5-methyltetrahydropteroyltri-L-glutamate + L-homocysteine = tetrahydropteroyltri-L-glutamate + L-methionine [RHEA:21196]

Sub-pathway: O-succinyl-L-homoserine from L-homoserine
Step 1 of 1: homoserine O-succinyltransferase (EC 2.3.1.46). Genes: metAS (AT746_13650, A0A0U3ADQ8)
  L-homoserine + succinyl-CoA = O-succinyl-L-homoserine + CoA [RHEA:22008]
